MapMan bin: Phytohormone action > strigolactone > biosynthesis > carotenoid cleavage dioxygenase (CCD8)
Species: Solanum lycopersicum
Database: MapMan bin assignment (MapMan store resource 539)
Identifier: 11.9.1.3
Parent bin: Phytohormone action > strigolactone > biosynthesis

Genes assigned to this bin (1):
- LOC101254620 (carotenoid cleavage dioxygenase 8, chloroplastic-like)
